A KEGG organism pathway
Organism: Phascolarctos cinereus (koala) (Eukaryotes > Animals > Mammals > other Metatheria)
Projected from a reference pathway through KEGG orthologs, so not all of it need apply to this organism.

## Reaction sequence 1
Step 1: trans,trans-Farnesyl diphosphate => Presqualene diphosphate. 2 trans,trans-Farnesyl diphosphate <=> Diphosphate + Presqualene diphosphate (R00702, EC 2.5.1.21). Catalysed by farnesyl-diphosphate farnesyltransferase: FDFT1 (110207626).
Step 2: Presqualene diphosphate => Squalene. Presqualene diphosphate + NADPH + H+ <=> Diphosphate + Squalene + NADP+ (R02872, EC 2.5.1.21). Catalysed by farnesyl-diphosphate farnesyltransferase: FDFT1.
Step 3: Squalene => (S)-2,3-Epoxysqualene. Squalene + Oxygen + [Reduced NADPH---hemoprotein reductase] <=> (S)-2,3-Epoxysqualene + [Oxidized NADPH---hemoprotein reductase] + H2O (R02874, EC 1.14.14.17). Catalysed by squalene monooxygenase: SQLE (110193305).
Step 4: (S)-2,3-Epoxysqualene <=> Lanosterol (R03199, EC 5.4.99.7). Catalysed by lanosterol synthase: LSS (110198829).
Step 5: Lanosterol => 4,4-Dimethyl-5alpha-cholesta-8,14,24-trien-3beta-ol. Lanosterol + 3 [Reduced NADPH---hemoprotein reductase] + 3 Oxygen <=> 4,4-Dimethyl-5alpha-cholesta-8,14,24-trien-3beta-ol + Formate + 3 [Oxidized NADPH---hemoprotein reductase] + 4 H2O (R05640, EC 1.14.14.154). Catalysed by sterol 14alpha-demethylase: CYP51A1 (110209164).
Step 6: 4,4-Dimethyl-5alpha-cholesta-8,14,24-trien-3beta-ol => 14-Demethyllanosterol. 14-Demethyllanosterol + NADP+ <=> 4,4-Dimethyl-5alpha-cholesta-8,14,24-trien-3beta-ol + NADPH + H+ (R05639, EC 1.3.1.70). Catalysed by Delta14-sterol reductase: TM7SF2 (110195322); Delta14-sterol reductase (lamin-B receptor): LBR (110205526), 110208733.
Step 7: 14-Demethyllanosterol => 4alpha-Methylzymosterol-4-carboxylate. 14-Demethyllanosterol + 6 Ferrocytochrome b5 + 3 Oxygen + 6 H+ <=> 4alpha-Methylzymosterol-4-carboxylate + 6 Ferricytochrome b5 + 4 H2O (R07509, EC 1.14.18.9). Catalysed by methylsterol monooxygenase: MSMO1 (110200933).
Step 8: 4alpha-Methylzymosterol-4-carboxylate => 3-Keto-4-methylzymosterol. 4alpha-Methylzymosterol-4-carboxylate + NADP+ <=> 3-Keto-4-methylzymosterol + NADPH + H+ + CO2 (R07494, EC 1.1.1.170). Catalysed by sterol-4alpha-carboxylate 3-dehydrogenase (decarboxylating): NSDHL (110199978).
Step 9: 3-Keto-4-methylzymosterol => 4alpha-Methylzymosterol. 3-Keto-4-methylzymosterol + NADPH + H+ <=> 4alpha-Methylzymosterol + NADP+ (R07495, EC 1.1.1.270). Catalysed by 17beta-estradiol 17-dehydrogenase / 3beta-hydroxysteroid 3-dehydrogenase: HSD17B7 (110209887).
Step 10: 4alpha-Methylzymosterol => 4alpha-Carboxy-5alpha-cholesta-8,24-dien-3beta-ol. 4alpha-Methylzymosterol + 6 Ferrocytochrome b5 + 3 Oxygen + 6 H+ <=> 4alpha-Carboxy-5alpha-cholesta-8,24-dien-3beta-ol + 6 Ferricytochrome b5 + 4 H2O (R12403, EC 1.14.18.9). Catalysed by methylsterol monooxygenase: MSMO1.
Step 11: 4alpha-Carboxy-5alpha-cholesta-8,24-dien-3beta-ol => Zymosterone. 4alpha-Carboxy-5alpha-cholesta-8,24-dien-3beta-ol + NADP+ <=> Zymosterone + NADPH + H+ + CO2 (R12404, EC 1.1.1.170). Catalysed by sterol-4alpha-carboxylate 3-dehydrogenase (decarboxylating): NSDHL.
Step 12: Zymosterone => Zymosterol. Zymosterone + NADPH + H+ <=> Zymosterol + NADP+ (R12405, EC 1.1.1.270). Catalysed by 17beta-estradiol 17-dehydrogenase / 3beta-hydroxysteroid 3-dehydrogenase: HSD17B7.
Step 13: Zymosterol <=> 5alpha-Cholest-8-en-3beta-ol. Zymosterol + NADPH + H+ <=> 5alpha-Cholest-8-en-3beta-ol + NADP+ (R07498, EC 1.3.1.72). Catalysed by Delta24-sterol reductase: DHCR24 (110201325).
Step 14: 5alpha-Cholest-8-en-3beta-ol => Lathosterol. Lathosterol <=> 5alpha-Cholest-8-en-3beta-ol (R03353, EC 5.3.3.5). Catalysed by cholestenol Delta-isomerase: EBP (110201004).
Step 15: Lathosterol => 7-Dehydrocholesterol. Lathosterol + 2 Ferrocytochrome b5 + Oxygen + 2 H+ <=> 7-Dehydrocholesterol + 2 Ferricytochrome b5 + 2 H2O (R07215, EC 1.14.19.20). Catalysed by Delta7-sterol 5-desaturase: SC5D (110207244).
Step 16: 7-Dehydrocholesterol => Cholesterol. Cholesterol + NAD+ <=> 7-Dehydrocholesterol + NADH + H+ (R01451, EC 1.3.1.21). Catalysed by 7-dehydrocholesterol reductase: DHCR7 (110197175). Alternatively: Cholesterol + NADP+ <=> 7-Dehydrocholesterol + NADPH + H+ (R01456, EC 1.3.1.21). Catalysed by 7-dehydrocholesterol reductase: DHCR7.

## Reaction sequence 2
Step 1: 7-Dehydrocholesterol => Vitamin D3. 7-Dehydrocholesterol + hn <=> Vitamin D3 (R03311). Non-enzymatic.
Step 2: Vitamin D3 => Calcidiol. Calcidiol + [Oxidized NADPH---hemoprotein reductase] + H2O <=> Vitamin D3 + [Reduced NADPH---hemoprotein reductase] + Oxygen (R03611, EC 1.14.14.24). Catalysed by vitamin D 25-hydroxylase: CYP2R1 (110220995).
Step 3: Calcidiol => Calcitriol. Calcidiol + 2 Reduced adrenal ferredoxin + 2 H+ + Oxygen <=> Calcitriol + Oxidized adrenal ferredoxin + H2O (R03610, EC 1.14.15.18). Catalysed by calcidiol 1-monooxygenase (25-hydroxyvitamin D3 1alpha-hydroxylase): CYP27B1 (110210991).

## Further reactions
* Obtusifoliol => 4alpha-Methyl-5alpha-ergosta-8,14,24(28)-trien-3beta-ol. Obtusifoliol + 3 [Reduced NADPH---hemoprotein reductase] + 3 Oxygen <=> 4alpha-Methyl-5alpha-ergosta-8,14,24(28)-trien-3beta-ol + Formate + 3 [Oxidized NADPH---hemoprotein reductase] + 4 H2O (R05731, EC 1.14.14.154). Catalysed by sterol 14alpha-demethylase: CYP51A1.
* 4alpha-Methyl-5alpha-ergosta-8,14,24(28)-trien-3beta-ol => 4alpha-Methylfecosterol. 4alpha-Methyl-5alpha-ergosta-8,14,24(28)-trien-3beta-ol + NADPH + H+ <=> 4alpha-Methylfecosterol + NADP+ (R07483, EC 1.3.1.70). Catalysed by Delta14-sterol reductase: TM7SF2.
* 4alpha-Methylfecosterol <=> 24-Methylenelophenol (R07484, EC 5.3.3.5). Catalysed by cholestenol Delta-isomerase: EBP.
* Delta7-Avenasterol => 5-Dehydroavenasterol. Delta7-Avenasterol + 2 Ferrocytochrome b5 + Oxygen + 2 H+ <=> 5-Dehydroavenasterol + 2 Ferricytochrome b5 + 2 H2O (R07486, EC 1.14.19.20). Catalysed by Delta7-sterol 5-desaturase: SC5D.
* 5-Dehydroavenasterol <=> Isofucosterol (R07487, EC 1.3.1.21). Catalysed by 7-dehydrocholesterol reductase: DHCR7.
* Isofucosterol => beta-Sitosterol. Isofucosterol + NADPH + H+ <=> beta-Sitosterol + NADP+ (R07488, EC 1.3.1.-). Catalysed by Delta24-sterol reductase: DHCR24.
* Episterol => 5-Dehydroepisterol. Episterol + 2 Ferrocytochrome b5 + Oxygen + 2 H+ <=> 5-Dehydroepisterol + 2 Ferricytochrome b5 + 2 H2O (R07491, EC 1.14.19.20). Catalysed by Delta7-sterol 5-desaturase: SC5D.
* 5-Dehydroepisterol <=> 24-Methylenecholesterol (R07492, EC 1.3.1.21). Catalysed by 7-dehydrocholesterol reductase: DHCR7.
* 24-Methylenecholesterol => Campesterol. 24-Methylenecholesterol + NADPH + H+ <=> Campesterol + NADP+ (R07493, EC 1.3.1.-). Catalysed by Delta24-sterol reductase: DHCR24.
* Episterol => 5,7,24(28)-Ergostatrienol. Episterol + 2 Ferrocytochrome b5 + Oxygen + 2 H+ <=> 5,7,24(28)-Ergostatrienol + 2 Ferricytochrome b5 + 2 H2O (R07505). Catalysed by Delta7-sterol 5-desaturase: SC5D.
* 24-Methylenecholesterol => 24-epi-Campesterol. 24-Methylenecholesterol + NADPH + H+ <=> 24-epi-Campesterol + NADP+ (R11096, EC 1.3.1.-). Catalysed by Delta24-sterol reductase: DHCR24.
* Lanosterol <=> 24,25-Dihydrolanosterol. Lanosterol + NADPH + H+ <=> 24,25-Dihydrolanosterol + NADP+ (R03689, EC 1.3.1.72). Catalysed by Delta24-sterol reductase: DHCR24.
* Lanosterol => 4,4-Dimethyl-5alpha-cholesta-8,14,24-trien-3beta-ol. Lanosterol + 6 Reduced ferredoxin + 6 H+ + 3 Oxygen <=> 4,4-Dimethyl-5alpha-cholesta-8,14,24-trien-3beta-ol + Formate + 6 Oxidized ferredoxin + 4 H2O (R12323, EC 1.14.15.36). Catalysed by sterol 14alpha-demethylase: CYP51A1.
* 14-Demethyllanosterol <=> 4,4-Dimethyl-5alpha-cholesta-8-en-3beta-ol. 14-Demethyllanosterol + NADPH + H+ <=> 4,4-Dimethyl-5alpha-cholesta-8-en-3beta-ol + NADP+ (R07499, EC 1.3.1.72). Catalysed by Delta24-sterol reductase: DHCR24.
* Zymosterol <=> 5alpha-Cholesta-7,24-dien-3beta-ol (R04804, EC 5.3.3.5). Catalysed by cholestenol Delta-isomerase: EBP.
* 7-Dehydrodesmosterol <=> 7-Dehydrocholesterol. 7-Dehydrodesmosterol + NADPH + H+ <=> 7-Dehydrocholesterol + NADP+ (R07507, EC 1.3.1.72). Catalysed by Delta24-sterol reductase: DHCR24.
* Lathosterol <=> 5alpha-Cholesta-7,24-dien-3beta-ol. Lathosterol + NADP+ <=> 5alpha-Cholesta-7,24-dien-3beta-ol + NADPH + H+ (R05703, EC 1.3.1.72). Catalysed by Delta24-sterol reductase: DHCR24.
* Cholesterol <=> Desmosterol. Cholesterol + NADP+ <=> Desmosterol + H+ + NADPH (R01457, EC 1.3.1.72). Catalysed by Delta24-sterol reductase: DHCR24.
* Cholesterol <=> Cholesterol ester. Acyl-CoA + Cholesterol <=> CoA + Cholesterol ester (R01461, EC 2.3.1.26). Catalysed by sterol O-acyltransferase: SOAT2 (110194139), SOAT1 (110206808).
* Cholesterol ester => Cholesterol. Cholesterol ester + H2O <=> Cholesterol + Fatty acid (R01462, EC 3.1.1.13). Catalysed by lysosomal acid lipase/cholesteryl ester hydrolase: LIPA (110198964); bile salt-stimulated lipase: CEL (110205394).
* Calcidiol => Secalciferol. Calcidiol + 2 Reduced adrenal ferredoxin + 2 H+ + Oxygen <=> Secalciferol + 2 Oxidized adrenal ferredoxin + H2O (R09516, EC 1.14.15.16). Catalysed by vitamin D3 24-hydroxylase: CYP24A1 (110206681).
* Calcitriol => Calcitetrol. Calcitriol + 2 Reduced adrenal ferredoxin + 2 H+ + Oxygen <=> Calcitetrol + 2 Oxidized adrenal ferredoxin + H2O (R09515, EC 1.14.15.16). Catalysed by vitamin D3 24-hydroxylase: CYP24A1.

## Compounds on the reference map, across all species
Cholesterol; trans,trans-Farnesyl diphosphate; Squalene; (S)-2,3-Epoxysqualene; 7-Dehydrocholesterol; Lathosterol; Calcidiol; Calcitriol; Ergosterol; Lanosterol; beta-Sitosterol; Campesterol; Desmosterol; Cycloartenol; Obtusifoliol; Cycloeucalenol; Cholesterol ester; Presqualene diphosphate; 5alpha-Cholest-8-en-3beta-ol; Fecosterol; 4alpha-Methylzymosterol; 7-Dehydrodesmosterol; 14-Demethyllanosterol; 24,25-Dihydrolanosterol; Zymosterol; 5alpha-Cholesta-7,24-dien-3beta-ol; Ergosta-5,7,22,24(28)-tetraen-3beta-ol; Vitamin D2; Stigmasterol; Vitamin D3; Secalciferol; Brassicasterol; Isofucosterol; 24-Methylidenecycloartanol; 4,4-Dimethyl-5alpha-cholesta-8,14,24-trien-3beta-ol; 4alpha-Methyl-5alpha-ergosta-8,14,24(28)-trien-3beta-ol; 24-Methylenelophenol; 24-Ethylidenelophenol; 4alpha-Methylfecosterol; Episterol; 5-Dehydroepisterol; 24-Methylenecholesterol; Delta7-Avenasterol; 5-Dehydroavenasterol; 4alpha-Methylzymosterol-4-carboxylate; 3-Keto-4-methylzymosterol; 4,4-Dimethyl-5alpha-cholesta-8-en-3beta-ol; Calcitetrol; 24-epi-Campesterol; 4alpha-Carboxy-5alpha-cholesta-8,24-dien-3beta-ol; 3beta-Hydroxy-4beta,14alpha-dimethyl-9beta,19-cyclo-5alpha-ergost-24(24(1))-en-4alpha-carboxylate; 3beta-Hydroxyergosta-7,24(24(1))-dien-4alpha-carboxylate; 4alpha-Carboxy-stigmasta-7,24(24(1))-dien-3beta-ol; Cycloeucalenone; Episterone; Avenastenone; Zymosterone

This pathway is Steroid biosynthesis - Phascolarctos cinereus (koala).
KEGG pathway pcw00100
Class: Metabolism > Lipid metabolism

## Modules complete in this genome
* Cholecalciferol biosynthesis (M00103)
* Cholesterol biosynthesis, FPP => cholesterol (M00101)

## Related pathways
* Primary bile acid biosynthesis; Steroid hormone biosynthesis; Terpenoid backbone biosynthesis
